Organism: Setaria viridis
Source: MapMan bin assignment (PLAZA 5.0)

Genes assigned to this bin (5):
Sevir.8G001600, LOC117862368, LOC117837843, LOC117842937, LOC117849503

MapMan bin: Multi-process regulation > phosphatidylinositol and inositol phosphate system > degradation > phosphatidylinositol phospholipase C (PI-PLC)
Identifier: 27.5.2.8
Parent bin: Multi-process regulation > phosphatidylinositol and inositol phosphate system > degradation
